# Cornified envelope formation - Gossypium hirsutum (upland cotton)
KEGG pathway ghi04382
Organism: Gossypium hirsutum (upland cotton) (Eukaryotes > Plants > Eudicots > Mallow family)
Derived from the reference map by orthology, which does not show that the pathway is active here.
Class: Organismal Systems > Development and regeneration

[Genes]
- 107896900: long chain base biosynthesis protein 1 [K00654; EC 2.3.1.50]
- 107914202: long chain base biosynthesis protein 1-like [K00654; EC 2.3.1.50]
- 107925288: long chain base biosynthesis protein 1 [K00654; EC 2.3.1.50]
- 107930291: long chain base biosynthesis protein 1 [K00654; EC 2.3.1.50]
- 107944555: long chain base biosynthesis protein 2a isoform X1 [K00654; EC 2.3.1.50]
- 107946876: long chain base biosynthesis protein 2a isoform X1 [K00654; EC 2.3.1.50]
- 107907770: serine/threonine-protein phosphatase 2A 65 kDa regulatory subunit A beta isoform [K03456]
- 107923904: serine/threonine-protein phosphatase 2A 65 kDa regulatory subunit A beta isoform [K03456]
- 107931041: serine/threonine-protein phosphatase 2A 65 kDa regulatory subunit A beta isoform [K03456]
- 107946434: serine/threonine-protein phosphatase 2A 65 kDa regulatory subunit A beta isoform [K03456]
- 107891721: serine/threonine protein phosphatase 2A 55 kDa regulatory subunit B beta isoform isoform X1 [K04354]
- 107904762: serine/threonine protein phosphatase 2A 55 kDa regulatory subunit B beta isoform [K04354]
- 121224594: serine/threonine protein phosphatase 2A 55 kDa regulatory subunit B beta isoform-like [K04354]
- 107899208: serine\/threonine-protein phosphatase PP2A-4 catalytic subunit [K04382; EC 3.1.3.16]
- 107899603: serine\/threonine-protein phosphatase PP2A-2 catalytic subunit [K04382; EC 3.1.3.16]
- 107903683: serine\/threonine-protein phosphatase PP2A-2 catalytic subunit [K04382; EC 3.1.3.16]
- 107907388: serine\/threonine-protein phosphatase PP2A-2 catalytic subunit isoform X1 [K04382; EC 3.1.3.16]
- 107912162: serine\/threonine-protein phosphatase PP2A catalytic subunit-like isoform X1 [K04382; EC 3.1.3.16]
- 107922465: serine\/threonine-protein phosphatase PP2A catalytic subunit [K04382; EC 3.1.3.16]
- 107925655: serine\/threonine-protein phosphatase PP2A-4 catalytic subunit [K04382; EC 3.1.3.16]
- 107937214: serine\/threonine-protein phosphatase PP2A catalytic subunit [K04382; EC 3.1.3.16]
- 107938255: serine\/threonine-protein phosphatase PP2A catalytic subunit [K04382; EC 3.1.3.16]
- 107938380: serine\/threonine-protein phosphatase PP2A-2 catalytic subunit [K04382; EC 3.1.3.16]
- 107945545: serine\/threonine-protein phosphatase PP2A catalytic subunit-like [K04382; EC 3.1.3.16]
- 107946485: serine\/threonine-protein phosphatase PP2A catalytic subunit-like [K04382; EC 3.1.3.16]
- 107948230: serine\/threonine-protein phosphatase PP2A-4 catalytic subunit [K04382; EC 3.1.3.16]
- 107948970: serine\/threonine-protein phosphatase PP2A-2 catalytic subunit-like [K04382; EC 3.1.3.16]
- 107959951: serine\/threonine-protein phosphatase PP2A-2 catalytic subunit [K04382; EC 3.1.3.16]
- 121202966: serine\/threonine-protein phosphatase PP2A catalytic subunit-like [K04382; EC 3.1.3.16]
- 121214016: serine\/threonine-protein phosphatase PP2A-4 catalytic subunit-like [K04382; EC 3.1.3.16]
- 121220150: serine\/threonine-protein phosphatase PP2A-2 catalytic subunit-like [K04382; EC 3.1.3.16]
- 107899707: 3-dehydrosphinganine reductase TSC10A [K04708; EC 1.1.1.102]
- 107957006: 3-dehydrosphinganine reductase TSC10A [K04708; EC 1.1.1.102]
- 107957921: 3-dehydrosphinganine reductase TSC10B-like isoform X1 [K04708; EC 1.1.1.102]
- 121217842: 3-dehydrosphinganine reductase TSC10A-like [K04708; EC 1.1.1.102]
- 121229498: 3-dehydrosphinganine reductase TSC10A-like [K04708; EC 1.1.1.102]
- 107893188: probable serine/threonine protein phosphatase 2A regulatory subunit B''delta isoform X1 [K11583]
- 107916036: probable serine/threonine-protein phosphatase 2A regulatory subunit B'' subunit TON2 isoform X1 [K11583]
- 107954625: serine/threonine protein phosphatase 2A regulatory subunit B''alpha-like isoform X1 [K11583]
- 107955525: serine/threonine protein phosphatase 2A regulatory subunit B''alpha isoform X1 [K11583]
- 107898641: LOW QUALITY PROTEIN: serine/threonine protein phosphatase 2A 57 kDa regulatory subunit B' theta isoform [K11584]
- 107898800: serine/threonine protein phosphatase 2A 57 kDa regulatory subunit B' beta isoform [K11584]
- 107901208: serine/threonine protein phosphatase 2A 57 kDa regulatory subunit B' kappa isoform [K11584]
- 107912637: serine/threonine protein phosphatase 2A 59 kDa regulatory subunit B' zeta isoform isoform X2 [K11584]
- 107924184: serine/threonine protein phosphatase 2A 57 kDa regulatory subunit B' theta isoform [K11584]
- 107926494: serine/threonine protein phosphatase 2A 59 kDa regulatory subunit B' eta isoform isoform X1 [K11584]
- 107933385: serine/threonine protein phosphatase 2A 57 kDa regulatory subunit B' theta isoform [K11584]
- 107941715: serine/threonine protein phosphatase 2A 59 kDa regulatory subunit B' gamma isoform isoform X1 [K11584]
- 107953670: serine/threonine protein phosphatase 2A 57 kDa regulatory subunit B' kappa isoform-like [K11584]
- 107955658: serine/threonine protein phosphatase 2A 59 kDa regulatory subunit B' gamma isoform-like [K11584]
- 107890570: non-lysosomal glucosylceramidase [K17108; EC 3.2.1.45]
- 107897751: non-lysosomal glucosylceramidase-like isoform X1 [K17108; EC 3.2.1.45]
- 107914844: non-lysosomal glucosylceramidase isoform X1 [K17108; EC 3.2.1.45]
- 107920633: non-lysosomal glucosylceramidase [K17108; EC 3.2.1.45]
- 107928446: non-lysosomal glucosylceramidase-like isoform X1 [K17108; EC 3.2.1.45]
- 107939039: non-lysosomal glucosylceramidase isoform X1 [K17108; EC 3.2.1.45]
- 107945203: non-lysosomal glucosylceramidase isoform X1 [K17108; EC 3.2.1.45]
